Organism: Chlamydomonas reinhardtii
Source: MapMan bin assignment (MapMan 3, JGI v5.5)

P- and v-ATPases (1):
- CHLRE_09g389356v5 (uncharacterized protein)

MapMan bin: transport > nucleotides;transport
Parent bin: transport
Child terms with annotated genes: transport > nucleotides;transport > p- and v-ATPases (1)
